Tryptophan metabolism in Cyanidioschyzon merolae strain 10D
Subsystem of Path2Models BMID000000141432, a genome-scale metabolic model of Cyanidioschyzon merolae strain 10D. It holds 12 reactions and 9 genes.
The model assigns no subsystems; reactions are grouped by the KEGG pathway of their KEGG reaction, so a group may be only a fragment of its pathway. Arrows are two-way because the pipeline did not curate directions.

1. Acetyl-CoA:acetyl-CoA C-acetyltransferase (MNXR341_i), EC 2.3.1.16, 2.3.1.9
   CoA + acetoacetyl-CoA(4-) <-> 2 acetyl-CoA(4-)  (intracellular)
   Genes: CYME_CMA042C [CMA042C] or CYME_CME087C [CME087C]

2. R02670 (MNXR46091_i), EC 1.11.1.21, 1.11.1.6
   2 H(+) + 2 hydrogen peroxide + 2 superoxide + Cinnavalininate <-> 2 3-hydroxyanthranilate + 4 dioxygen  (intracellular)
   Genes: CYME_CMI050C [CMI050C]

3. 3-Hydroxyanthranilate:oxygen 3,4-oxidoreductase (decyclizing) (MNXR153_i), EC 1.13.11.6
   H(+) + cis,cis-2-amino-3-(3-oxoprop-1-enyl)but-2-enedioate <-> 3-hydroxyanthranilate + dioxygen  (intracellular)
   Genes: CYME_CMF152C [CMF152C]

4. 3-Hydroxy-L-kynurenine hydrolase (MNXR2978_i), EC 3.7.1.3
   H2O + 3-hydroxy-L-kynurenine zwitterion <-> H(+) + L-alanine zwitterion + 3-hydroxyanthranilate  (intracellular)
   Genes: CYME_CMF128C [CMF128C]

5. Formylkynurenine hydrolase (MNXR3226_i), EC 3.7.1.3
   H(+) + N-formylanthranilate + L-alanine zwitterion <-> N-formyl-L-kynurenine zwitterion + H2O  (intracellular)
   Genes: CYME_CMF128C [CMF128C]

6. L-tryptophan:oxygen 2,3-oxidoreductase (decyclizing) (MNXR5138_i), EC 1.13.11.11, 1.13.11.52
   dioxygen + L-tryptophan zwitterion <-> N-formyl-L-kynurenine zwitterion  (intracellular)
   Genes: CYME_CMT104C [CMT104C]

7. L-Kynurenine hydrolase (MNXR3184_i), EC 3.7.1.3
   H2O + L-kynurenine zwitterion <-> H(+) + anthranilate + L-alanine zwitterion  (intracellular)
   Genes: CYME_CMF128C [CMF128C]

8. 5-hydroxyindoleacetaldehyde:oxygen oxidoreductase (MNXR274_i), EC 1.2.3.1
   H(+) + (5-hydroxyindol-3-yl)acetate + hydrogen peroxide <-> (5-hydroxyindol-3-yl)acetaldehyde + H2O + dioxygen  (intracellular)
   Genes: CYME_CMO345C [CMO345C]

9. 5-Hydroxyindoleacetaldehyde:NAD+ oxidoreductase (MNXR275_i), EC 1.2.1.3
   2 H(+) + NADH(2-) + (5-hydroxyindol-3-yl)acetate <-> (5-hydroxyindol-3-yl)acetaldehyde + H2O + NAD(+)  (intracellular)
   Genes: CYME_CMO345C [CMO345C]

10. 2-oxoadipate dehydrogenase complex (MNXR103_i), EC 1.2.1.52, 1.2.4.2, 1.8.1.4, 2.3.1.61
   CoA + 2-oxoadipate(2-) + NAD(+) <-> NADH(2-) + CO(2) + glutaryl-CoA(5-)  (intracellular)
   Genes: CYME_CMF068C [CMF068C]

11. Indole-3-acetaldehyde:NAD+ oxidoreductase (MNXR654_i), EC 1.2.1.3
   H2O + indole-3-acetaldehyde + NAD(+) <-> 2 H(+) + NADH(2-) + indole-3-acetate  (intracellular)
   Genes: CYME_CMO345C [CMO345C]

12. (S)-3-Hydroxybutanoyl-CoA:NAD+ oxidoreductase (MNXR2899_i), EC 1.1.1.157, 1.1.1.211, 1.1.1.35
   H(+) + NADH(2-) + acetoacetyl-CoA(4-) <-> (S)-3-hydroxybutanoyl-CoA(4-) + NAD(+)  (intracellular)
   Genes: CYME_CMC137C [CMC137C]

Genes: CYME_CMA042C, CYME_CME087C, CYME_CMI050C, CYME_CMF068C, CYME_CMF152C, CYME_CMF128C, CYME_CMT104C, CYME_CMO345C, CYME_CMC137C